# Cornified envelope formation - Arabidopsis thaliana (thale cress)
KEGG pathway ath04382
Organism: Arabidopsis thaliana (thale cress) (Eukaryotes > Plants > Eudicots > Mustard family)
Class: Organismal Systems > Development and regeneration

## Genes
  AT1G03960: Calcium-binding EF hand family protein [K11583]
  PP2A-2 (AT1G10430): protein phosphatase 2A-2 [K04382; EC 3.1.3.16]
  PP2AA3 (AT1G13320): protein phosphatase 2A subunit A3 [K03456]
  AT1G13460: Protein phosphatase 2A regulatory B subunit family protein [K11584]
  ATB_BETA (AT1G17720): Protein phosphatase 2A, regulatory subunit PR55 [K04354]
  RCN1 (AT1G25490): ARM repeat superfamily protein [K03456]
  AT1G33700: Beta-glucosidase, GBA2 type family protein [K17108; EC 3.2.1.45]
  B_ALPHA (AT1G51690): protein phosphatase 2A 55 kDa regulatory subunit B alpha isoform [K04354]
  AT1G54450: Calcium-binding EF-hand family protein [K11583]
  PP2A-1 (AT1G59830): protein phosphatase 2A-2 [K04382; EC 3.1.3.16]
  PP2A (AT1G69960): serine/threonine protein phosphatase 2A [K04382; EC 3.1.3.16]
  PP2A-3 (AT2G42500): protein phosphatase 2A-3 [K04382; EC 3.1.3.16]
  TSC10A (AT3G06060): NAD(P)-binding Rossmann-fold superfamily protein [K04708; EC 1.1.1.102]
  ATB'_BETA (AT3G09880): Protein phosphatase 2A regulatory B subunit family protein [K11584]
  AT3G21650: Protein phosphatase 2A regulatory B subunit family protein [K11584]
  AT3G24180: Beta-glucosidase, GBA2 type family protein [K17108; EC 3.2.1.45]
  PP2AA2 (AT3G25800): protein phosphatase 2A subunit A2 [K03456]
  AT3G26020: Protein phosphatase 2A regulatory B subunit family protein [K11584]
  ATB'_DELTA (AT3G26030): serine/threonine protein phosphatase 2A 55 kDa regulatory subunit B prime delta [K11584]
  SPT1 (AT3G48780): serine palmitoyltransferase 1 [K00654; EC 2.3.1.50]
  AT3G48790: Pyridoxal phosphate (PLP)-dependent transferases superfamily protein [K00654; EC 2.3.1.50]
  AT3G54930: Protein phosphatase 2A regulatory B subunit family protein [K11584]
  PP2A-4 (AT3G58500): protein phosphatase 2A-4 [K04382; EC 3.1.3.16]
  AT4G10060: Beta-glucosidase, GBA2 type family protein [K17108; EC 3.2.1.45]
  ATB'_GAMMA (AT4G15415): Protein phosphatase 2A regulatory B subunit family protein [K11584]
  LCB1 (AT4G36480): long-chain base1 [K00654; EC 2.3.1.50]
  ATB'_ALPHA (AT5G03470): Protein phosphatase 2A regulatory B subunit family protein [K11584]
  FASS (AT5G18580): tonneau 2 (TON2) [K11583]
  TSC10B (AT5G19200): NAD(P)-binding Rossmann-fold superfamily protein [K04708; EC 1.1.1.102]
  LCB2 (AT5G23670): long chain base2 [K00654; EC 2.3.1.50]
  AT5G25510: Protein phosphatase 2A regulatory B subunit family protein [K11584]
  AT5G28850: Calcium-binding EF-hand family protein [K11583]
  AT5G28900: Calcium-binding EF-hand family protein [K11583]
  AT5G44090: Calcium-binding EF-hand family protein [K11583]
  AT5G49900: Beta-glucosidase, GBA2 type family protein [K17108; EC 3.2.1.45]
